Organism: Mus musculus
Source: Rat Genome Database Pathway Ontology annotations
Evidence codes: ISO sequence orthology

Genes annotated directly (5):
- Ckmt1 (creatine kinase, mitochondrial 1, ubiquitous): ISO PMID:24769127
- Cycs (cytochrome c, somatic): ISO PMID:24769127
- Nme4 (NME/NM23 nucleoside diphosphate kinase 4): ISO PMID:24769127
- Plscr3 (phospholipid scramblase 3): ISO PMID:24769127
- Tafazzin (tafazzin, phospholipid-lysophospholipid transacylase): ISO PMID:24769127

Further genes annotated to more specific terms (4):
Tamm41, Crls1, Ptpmt1, Pgs1

Pathway: cardiolipin metabolic pathway
Those metabolic reactions involved in the synthesis, utilization and/or degradation of cardiolipin. The molecule is derived from phosphatidylglycerol as an immature cardiolipin, and further remodeled by phospholipases. Cardiolipin is important for a range of mitochondrial functions.
Identifier: PW:0001344
Parent terms: is a phosphatidylglycerol metabolic pathway
Child terms with annotated genes: cardiolipin biosynthetic pathway (4)
